Selenocompound metabolism - Methanobacterium lacus
KEGG pathway mel00450
Organism: Methanobacterium lacus (Prokaryotes > Archaea > Methanobacteriota > Methanobacterium)
Derived from the reference map by orthology, which does not show that the pathway is active here.
Class: Metabolism > Metabolism of other amino acids

[Reactions]
L-Selenocysteine => L-Alanine + Hydrogen selenide. L-Selenocysteine + Reduced acceptor <=> Hydrogen selenide + L-Alanine + Acceptor (R03599, EC 4.4.1.16). Catalysed by cysteine desulfurase / selenocysteine lyase: Metbo_0172.
L-Seryl-tRNA(Sec) + Selenophosphoric acid => L-Selenocysteinyl-tRNA(Sec). L-Seryl-tRNA(Sec) + Selenophosphoric acid <=> L-Selenocysteinyl-tRNA(Sec) + Orthophosphate (R08219, EC 2.9.1.1). Catalysed by L-seryl-tRNA(Ser) seleniumtransferase: Metbo_0760.
L-Selenocystathionine => Selenohomocysteine. L-Selenocystathionine + H2O <=> Selenohomocysteine + Ammonia + Pyruvate (R04941, EC 4.4.1.13). Catalysed by cysteine-S-conjugate beta-lyase: Metbo_1268; cysteine-S-conjugate beta-lyase: Metbo_1184.
Selenohomocysteine => L-Selenomethionine. Selenohomocysteine + 5-Methyltetrahydropteroyltri-L-glutamate <=> L-Selenomethionine + Tetrahydropteroyltri-L-glutamate (R09365, EC 2.1.1.14). Catalysed by 5-methyltetrahydropteroyltriglutamate--homocysteine methyltransferase: Metbo_2197.
L-Selenomethionine => Selenomethionyl-tRNA(Met). ATP + L-Selenomethionine + tRNA(Met) <=> AMP + Diphosphate + Selenomethionyl-tRNA(Met) (R04773, EC 6.1.1.10). Catalysed by methionyl-tRNA synthetase: Metbo_1344.
Selenite => Hydrogen selenide. Hydrogen selenide + 3 NADP+ + 3 H2O <=> Selenite + 3 NADPH + 5 H+ (R03596, EC 1.8.1.9). Catalysed by thioredoxin reductase (NADPH): Metbo_2446.
Methylselenic acid => Methaneselenol. 2 NADPH + 2 H+ + Methylselenic acid <=> 2 NADP+ + 2 H2O + Methaneselenol (R09372, EC 1.8.1.9). Catalysed by thioredoxin reductase (NADPH): Metbo_2446.
